Monoterpenoid biosynthesis - Benincasa hispida (wax gourd)
KEGG pathway bhj00902
Organism: Benincasa hispida (wax gourd) (Eukaryotes > Plants > Eudicots > Cucumber family)
Genes are placed on KEGG's reference pathway by orthology. The organism may not use every step.
Class: Metabolism > Metabolism of terpenoids and polyketides

Reactions:
- (6E)-8-Hydroxygeraniol => (6E)-8-Oxogeranial. (6E)-8-Hydroxygeraniol + 2 NADP+ <=> (6E)-8-Oxogeranial + 2 NADPH + 2 H+ (R08499, EC 1.1.1.324). Catalysed by 8-hydroxygeraniol dehydrogenase: 120073722.
- (-)-Menthone => (+)-Neomenthol. (+)-Neomenthol + NADP+ <=> (-)-Menthone + NADPH + H+ (R02548, EC 1.1.1.208). Catalysed by (+)-neomenthol dehydrogenase: 120071037.
